Organism: Hordeum vulgare
Source: MapMan bin assignment (PLAZA 5.0)

Genes assigned to this bin (1):
- Horvu_MOREX_2H01G446000

MapMan bin: Vesicle trafficking > exocytic trafficking > Exocyst complex > component SEC5
Identifier: 22.5.1.3
Parent bin: Vesicle trafficking > exocytic trafficking > Exocyst complex
